EMBL GEMs Idiomarina salinarum ISL 52: Cysteine Metabolism
Organism: Idiomarina salinarum ISL 52
11 reactions and 16 genes.
The model file names no subsystems; reactions are grouped by the subsystem or pathway that their identifiers have in BiGG, VMH, KEGG or MetaCyc, so a group may be only a fragment of its pathway.

1. Alanyl aminopeptidase (cys-gly) (AMPTASECG), EC 3.4.13.18
   Cys-Gly + H2O => L-Cysteine + Glycine  (cytosol)
   Genes: WP_034773570.1 or WP_034774378.1 or WP_034776289.1 or WP_034776637.1 or WP_084694108.1

2. Cysteine Desulfhydrase (CYSDS), EC 4.4.1.8
   L-Cysteine + H2O => Hydrogen sulfide + Ammonium + Pyruvate  (cytosol)
   Genes: WP_034775190.1 or WP_051986036.1

3. Cysteine synthase (CYSS), EC 2.5.1.65
   O-Acetyl-L-serine + Hydrogen sulfide => Acetate + L-Cysteine + H+  (cytosol)
   Genes: WP_034776376.1

4. Cysteine desulfurase (CYSDSF)
   L-Cysteine => L-Alanine + Sulfur  (cytosol)
   Genes: WP_034773570.1

5. Sulfate adenyltransferase (SADT2), EC 2.7.7.4
   ATP + GTP + H2O + Sulfate => Adenosine 5'-phosphosulfate + GDP + Phosphate + Diphosphate  (cytosol)
   Genes: WP_034776001.1

6. Adenylyl-sulfate kinase (ADSK), EC 2.7.1.25
   Adenosine 5'-phosphosulfate + ATP => ADP + H+ + 3'-Phosphoadenylyl sulfate  (cytosol)

7. Phosphoadenylyl-sulfate reductase (thioredoxin) (PAPSR), EC 1.8.4.8
   3'-Phosphoadenylyl sulfate + Reduced thioredoxin => 2 H+ + Adenosine 3',5'-bisphosphate + Sulfite + Oxidized thioredoxin  (cytosol)
   Genes: WP_034775275.1 or WP_034775846.1

8. 3',5'-bisphosphate nucleotidase (BPNT), EC 3.1.3.7
   H2O + Adenosine 3',5'-bisphosphate => AMP + Phosphate  (cytosol)
   Genes: WP_084694050.1

9. Phosphoadenylyl-sulfate reductase (glutaredoxin) (PAPSR2), EC 1.8.4.8
   Glutaredoxin (reduced) + 3'-Phosphoadenylyl sulfate => Glutaredoxin (oxidized) + 2 H+ + Adenosine 3',5'-bisphosphate + Sulfite  (cytosol)
   Genes: WP_034773997.1 or WP_034774560.1

10. Serine O-acetyltransferase (SERAT), EC 2.3.1.30
   Acetyl-CoA + L-Serine <=> O-Acetyl-L-serine + CoA  (cytosol)
   Genes: WP_034775402.1

11. O-acetyl-L-serine sulfhydrylase (SLCYSS), EC 2.5.1.47
   O-Acetyl-L-serine + Thiosulfate => Acetate + S-Sulfo-L-cysteine  (cytosol)
   Genes: WP_034775511.1